Organism: Musa acuminata
Source: MapMan bin assignment (PLAZA 5.0)

Reader (17):
Ma01_g01240, Ma01_g01250, Ma01_g17430, Ma04_g04640, Ma04_g11520, Ma04_g12480, Ma04_g14780, Ma04_g27980, Ma04_g29190, Ma04_g34990, Ma05_g02750, Ma06_g14280, Ma06_g28390, Ma07_g01500, Ma07_g28850, Ma08_g30340, Ma09_g06000

MapMan bin: RNA processing > RNA modification > mRNA methylation > N6-methyladenosine methylation reading
Identifier: 16.5.8.2
Parent bin: RNA processing > RNA modification > mRNA methylation
Child terms with annotated genes: RNA processing > RNA modification > mRNA methylation > N6-methyladenosine methylation reading > methylation reader (ECT) (17)
